# Mammaliicoccus sciuri SSC-7107

Carbohydrate-active enzymes of this genome, by CAZy family (locus or protein name [GenBank protein]).
Taxonomy ID: 1296
Lineage: cellular organisms; Bacteria; Bacillati; Bacillota; Bacilli; Caryophanales; Staphylococcaceae; Mammaliicoccus
Glycoside Hydrolases (GH) in 26 proteins; GlycosylTransferases (GT) in 21 proteins; Carbohydrate Esterases (CE) in 1 proteins; Carbohydrate-Binding Modules (CBM) in 7 proteins

GH1
  JTZ62_13425 [QSN67321.1]
  JTZ62_13255 [QSN67288.1]
  JTZ62_08595 (LacG) [QSN66410.1]
  JTZ62_02035 [QSN67962.1]
  JTZ62_13260 (AscB) [QSN67289.1]
  JTZ62_12890 [QSN67220.1]
  JTZ62_00595 (AscB) [QSN68975.1]
GH4
  JTZ62_13135 [QSN67264.1]
  JTZ62_13305 [QSN67297.1]
GH13
  JTZ62_01805 [QSN67919.1]
  JTZ62_14565 (TreC) [QSN67515.1]
  JTZ62_03650 [QSN68996.1]
GH25
  JTZ62_13655 [QSN67364.1]
GH31
  JTZ62_06055 [QSN69008.1]
GH32
  JTZ62_05160 [QSN68546.1]
GH35
  JTZ62_01745 [QSN67907.1]
GH73
  JTZ62_03025 [QSN68145.1]
  JTZ62_10700 [QSN66810.1]
  JTZ62_06495 [QSN68766.1]
GH101
  JTZ62_09970 [QSN69038.1]
GH170
  JTZ62_02875 [QSN68115.1]
  JTZ62_02310 [QSN68011.1]
GHnc
  JTZ62_13180 [QSN67273.1]
  JTZ62_11840 [QSN67023.1]
  JTZ62_01885 [QSN67934.1]
  JTZ62_11065 [QSN66877.1]
GT2
  JTZ62_10635 [QSN66799.1]
  JTZ62_09545 [QSN66590.1]
  JTZ62_10605 [QSN66793.1]
  JTZ62_00280 [QSN67636.1]
  JTZ62_10575 [QSN69042.1]
GT4
  JTZ62_10560 [QSN66785.1]
  JTZ62_13200 [QSN67277.1]
  JTZ62_09205 [QSN66527.1]
  JTZ62_10595 [QSN66791.1]
  JTZ62_08240 (BshA) [QSN66344.1]
  JTZ62_00725 (GtfA) [QSN67714.1]
  JTZ62_10550 [QSN66783.1]
GT8
  JTZ62_00730 (GtfB) [QSN67715.1]
GT26
  JTZ62_10680 [QSN69043.1]
GT28
  JTZ62_10870 [QSN66839.1]
  JTZ62_08440 [QSN66379.1]
GT51
  JTZ62_06755 [QSN68815.1]
  JTZ62_08280 [QSN66352.1]
  JTZ62_05795 (SgtB) [QSN68670.1]
GT119
  JTZ62_04090 [QSN68349.1]
  JTZ62_10200 [QSN66715.1]
CE9
  JTZ62_06110 (NagA) [QSN68703.1]
CBM50
  JTZ62_11350 [QSN66933.1]
  JTZ62_11600 [QSN66982.1]
  JTZ62_08110 [QSN66319.1]
CBM50+CBM50
  JTZ62_04050 [QSN68341.1]
  JTZ62_02795 [QSN68099.1]
  JTZ62_12190 [QSN67088.1]
CBM50+CBM50+CBM50
  JTZ62_03690 [QSN68271.1]